3,4-dihydroxybenzoate biosynthesis in Paramesorhizobium deserti

Class: Aromatic compound metabolism. Proteins placed by automatic annotation (unreviewed entries).

Sub-pathway: 3,4-dihydroxybenzoate from 3-dehydroquinate
Step 2 of 2: 3-dehydroshikimate dehydratase (EC 4.2.1.118). Genes: ATN84_19210 (A0A135HQI2)
  3-dehydroshikimate = 3,4-dihydroxybenzoate + H2O [RHEA:24848]
